AGORA2 Enterococcus faecalis ERR2230084: Transport, extracellular (part 2 of 2)
Organism: Enterococcus faecalis ERR2230084
157 reactions and 160 genes.

reaction | equation | compartment | EC | gene rule | PMID
Transport of Glycylleucine by the Apical Pept1 Amino Acid Transporters | Glycylleucine [extracellular space] + proton [extracellular space] => Glycylleucine [cytosol] + proton [cytosol] | several | - | (ERR2230084.contigs.RAST.CDS.279 or ERR2230084.contigs.RAST.CDS.1057) or (ERR2230084.contigs.RAST.CDS.1055 or ERR2230084.contigs.RAST.CDS.281) or (ERR2230084.contigs.RAST.CDS.278 or ERR2230084.contigs.RAST.CDS.1056) or (ERR2230084.contigs.RAST.CDS.51 or ERR2230084.contigs.RAST.CDS.960 or ERR2230084.contigs.RAST.CDS.511 or ERR2230084.contigs.RAST.CDS.298 or ERR2230084.contigs.RAST.CDS.40 or ERR2230084.contigs.RAST.CDS.2264 or ERR2230084.contigs.RAST.CDS.282 or ERR2230084.contigs.RAST.CDS.41 or ERR2230084.contigs.RAST.CDS.2533 or ERR2230084.contigs.RAST.CDS.52 or ERR2230084.contigs.RAST.CDS.1052 or ERR2230084.contigs.RAST.CDS.360 or ERR2230084.contigs.RAST.CDS.2767) | -
Glycyl-L-methionine transport via ABC system | ATP [cytosol] + Glycyl-L-methionine [extracellular space] + Water [cytosol] => ADP [cytosol] + Glycyl-L-methionine [cytosol] + proton [cytosol] + hydrogenphosphate [cytosol] | several | - | (ERR2230084.contigs.RAST.CDS.1057 or ERR2230084.contigs.RAST.CDS.279) or (ERR2230084.contigs.RAST.CDS.1055 or ERR2230084.contigs.RAST.CDS.281) or (ERR2230084.contigs.RAST.CDS.278 or ERR2230084.contigs.RAST.CDS.1056) or (ERR2230084.contigs.RAST.CDS.2767 or ERR2230084.contigs.RAST.CDS.360 or ERR2230084.contigs.RAST.CDS.1052 or ERR2230084.contigs.RAST.CDS.52 or ERR2230084.contigs.RAST.CDS.2533 or ERR2230084.contigs.RAST.CDS.41 or ERR2230084.contigs.RAST.CDS.282 or ERR2230084.contigs.RAST.CDS.2264 or ERR2230084.contigs.RAST.CDS.40 or ERR2230084.contigs.RAST.CDS.511 or ERR2230084.contigs.RAST.CDS.298 or ERR2230084.contigs.RAST.CDS.51 or ERR2230084.contigs.RAST.CDS.960) | -
Glycyl-L-phenylalanine transport via ABC system | ATP [cytosol] + Glycylphenylalanine [extracellular space] + Water [cytosol] => ADP [cytosol] + Glycylphenylalanine [cytosol] + proton [cytosol] + hydrogenphosphate [cytosol] | several | - | (ERR2230084.contigs.RAST.CDS.1057 or ERR2230084.contigs.RAST.CDS.279) or (ERR2230084.contigs.RAST.CDS.1055 or ERR2230084.contigs.RAST.CDS.281) or (ERR2230084.contigs.RAST.CDS.278 or ERR2230084.contigs.RAST.CDS.1056) or (ERR2230084.contigs.RAST.CDS.41 or ERR2230084.contigs.RAST.CDS.282 or ERR2230084.contigs.RAST.CDS.2264 or ERR2230084.contigs.RAST.CDS.40 or ERR2230084.contigs.RAST.CDS.511 or ERR2230084.contigs.RAST.CDS.298 or ERR2230084.contigs.RAST.CDS.960 or ERR2230084.contigs.RAST.CDS.51 or ERR2230084.contigs.RAST.CDS.2767 or ERR2230084.contigs.RAST.CDS.360 or ERR2230084.contigs.RAST.CDS.1052 or ERR2230084.contigs.RAST.CDS.52 or ERR2230084.contigs.RAST.CDS.2533) | -
Glycyl-L-proline transport via ABC system | ATP [cytosol] + Glycylproline [extracellular space] + Water [cytosol] => ADP [cytosol] + Glycylproline [cytosol] + proton [cytosol] + hydrogenphosphate [cytosol] | several | - | (ERR2230084.contigs.RAST.CDS.279 or ERR2230084.contigs.RAST.CDS.1057) or (ERR2230084.contigs.RAST.CDS.281 or ERR2230084.contigs.RAST.CDS.1055) or (ERR2230084.contigs.RAST.CDS.1056 or ERR2230084.contigs.RAST.CDS.278) or (ERR2230084.contigs.RAST.CDS.282 or ERR2230084.contigs.RAST.CDS.41 or ERR2230084.contigs.RAST.CDS.2264 or ERR2230084.contigs.RAST.CDS.40 or ERR2230084.contigs.RAST.CDS.298 or ERR2230084.contigs.RAST.CDS.511 or ERR2230084.contigs.RAST.CDS.51 or ERR2230084.contigs.RAST.CDS.960 or ERR2230084.contigs.RAST.CDS.2767 or ERR2230084.contigs.RAST.CDS.360 or ERR2230084.contigs.RAST.CDS.1052 or ERR2230084.contigs.RAST.CDS.52 or ERR2230084.contigs.RAST.CDS.2533) | -
Glycyl-L-tyrosine transport via ABC system | ATP [cytosol] + Glycyl-L-tyrosine [extracellular space] + Water [cytosol] => ADP [cytosol] + Glycyl-L-tyrosine [cytosol] + proton [cytosol] + hydrogenphosphate [cytosol] | several | - | (ERR2230084.contigs.RAST.CDS.1057 or ERR2230084.contigs.RAST.CDS.279) or (ERR2230084.contigs.RAST.CDS.281 or ERR2230084.contigs.RAST.CDS.1055) or (ERR2230084.contigs.RAST.CDS.278 or ERR2230084.contigs.RAST.CDS.1056) or (ERR2230084.contigs.RAST.CDS.2533 or ERR2230084.contigs.RAST.CDS.52 or ERR2230084.contigs.RAST.CDS.360 or ERR2230084.contigs.RAST.CDS.1052 or ERR2230084.contigs.RAST.CDS.2767 or ERR2230084.contigs.RAST.CDS.960 or ERR2230084.contigs.RAST.CDS.51 or ERR2230084.contigs.RAST.CDS.40 or ERR2230084.contigs.RAST.CDS.511 or ERR2230084.contigs.RAST.CDS.298 or ERR2230084.contigs.RAST.CDS.2264 or ERR2230084.contigs.RAST.CDS.282 or ERR2230084.contigs.RAST.CDS.41) | -
Glycine Reversible Transport via Proton Symport | Glycine [extracellular space] + proton [extracellular space] <=> Glycine [cytosol] + proton [cytosol] | several | - | - | -
guanine transport in via proton symport | Guanine [extracellular space] + proton [extracellular space] => Guanine [cytosol] + proton [cytosol] | several | - | - | -
H2O Transport via Diffusion | Water [extracellular space] <=> Water [cytosol] | several | - | - | -
Heme transport via ABC system | ATP [cytosol] + Water [cytosol] + Protoheme [extracellular space] => ADP [cytosol] + proton [cytosol] + Protoheme [cytosol] + hydrogenphosphate [cytosol] | several | 3.6.3.41 | - | -
Mercury (Hg+2) ABC transporter | ATP [cytosol] + Water [cytosol] + Hg2+ [cytosol] => ADP [cytosol] + proton [cytosol] + Hg2+ [extracellular space] + hydrogenphosphate [cytosol] | several | - | ERR2230084.contigs.RAST.CDS.2573 or ERR2230084.contigs.RAST.CDS.1021 or ERR2230084.contigs.RAST.CDS.558 or ERR2230084.contigs.RAST.CDS.1820 or ERR2230084.contigs.RAST.CDS.2035 | -
L-histidine reversible transport via proton symport | proton [extracellular space] + L-histidine [extracellular space] <=> proton [cytosol] + L-histidine [cytosol] | several | - | - | -
Hypoxanthine Transport | Hypoxanthine [extracellular space] <=> Hypoxanthine [cytosol] | several | - | ERR2230084.contigs.RAST.CDS.851 or ERR2230084.contigs.RAST.CDS.2601 | -
L-isoleucine reversible transport via proton symport | proton [extracellular space] + L-isoleucine [extracellular space] <=> proton [cytosol] + L-isoleucine [cytosol] | several | - | ERR2230084.contigs.RAST.CDS.115 | -
Lactose transport via PEP:Pyr PTS | Lactose [extracellular space] + Phosphoenolpyruvate [cytosol] => Lactose 6-phosphate [cytosol] + Pyruvate [cytosol] | several | 2.8.3.1 | ERR2230084.contigs.RAST.CDS.1897 or ERR2230084.contigs.RAST.CDS.1898 or ERR2230084.contigs.RAST.CDS.1897 | -
L-leucine reversible transport via proton symport | proton [extracellular space] + L-leucine [extracellular space] <=> proton [cytosol] + L-leucine [cytosol] | several | - | ERR2230084.contigs.RAST.CDS.115 | -
L-lysine reversible transport via proton symport | proton [extracellular space] + L-lysine [extracellular space] <=> proton [cytosol] + L-lysine [cytosol] | several | - | - | -
L-Lactate Reversible Transport via Proton Symport | proton [extracellular space] + L-lactate [extracellular space] <=> proton [cytosol] + L-lactate [cytosol] | several | - | - | -
maltohexaose transport via ABC system | ATP [cytosol] + Water [cytosol] + Maltohexaose [extracellular space] => ADP [cytosol] + proton [cytosol] + Maltohexaose [cytosol] + hydrogenphosphate [cytosol] | several | - | ERR2230084.contigs.RAST.CDS.410 or ERR2230084.contigs.RAST.CDS.409 or ERR2230084.contigs.RAST.CDS.411 | -
Maltotriose transport via ABC system | ATP [cytosol] + Water [cytosol] + maltotriose [extracellular space] => ADP [cytosol] + proton [cytosol] + maltotriose [cytosol] + hydrogenphosphate [cytosol] | several | 3.6.3 | ERR2230084.contigs.RAST.CDS.411 and unknown gene and ERR2230084.contigs.RAST.CDS.410 and ERR2230084.contigs.RAST.CDS.409 | -
maltose transport via ABC system | ATP [cytosol] + Water [cytosol] + Maltose [extracellular space] => ADP [cytosol] + proton [cytosol] + Maltose [cytosol] + hydrogenphosphate [cytosol] | several | 3.6.3.19 | (ERR2230084.contigs.RAST.CDS.1118 and ERR2230084.contigs.RAST.CDS.1116 and ERR2230084.contigs.RAST.CDS.1117) or ERR2230084.contigs.RAST.CDS.747 or (ERR2230084.contigs.RAST.CDS.411 and ERR2230084.contigs.RAST.CDS.410 and ERR2230084.contigs.RAST.CDS.409) | -
maltose transport via PEP:Pyr PTS | Maltose [extracellular space] + Phosphoenolpyruvate [cytosol] => Maltose 6-phosphate [cytosol] + Pyruvate [cytosol] | several | - | ERR2230084.contigs.RAST.CDS.1399 and unknown gene and (ERR2230084.contigs.RAST.CDS.928 or ERR2230084.contigs.RAST.CDS.766) and (ERR2230084.contigs.RAST.CDS.766 or ERR2230084.contigs.RAST.CDS.928) | -
L-malate reversible transport via proton symport | proton [extracellular space] + L-malate [extracellular space] <=> proton [cytosol] + L-malate [cytosol] | several | - | - | -
mannose transport via ABC transporter | ATP [cytosol] + Water [cytosol] + D-Mannose [extracellular space] => ADP [cytosol] + proton [cytosol] + D-Mannose [cytosol] + hydrogenphosphate [cytosol] | several | - | - | -
D-mannose transport via PEP:Pyr PTS | D-Mannose [extracellular space] + Phosphoenolpyruvate [cytosol] => D-Mannose 6-phosphate [cytosol] + Pyruvate [cytosol] | several | - | (ERR2230084.contigs.RAST.CDS.2757 or ERR2230084.contigs.RAST.CDS.923 or ERR2230084.contigs.RAST.CDS.1198 or ERR2230084.contigs.RAST.CDS.2241) or (unknown gene and (ERR2230084.contigs.RAST.CDS.1197 or ERR2230084.contigs.RAST.CDS.2240 or ERR2230084.contigs.RAST.CDS.922 or ERR2230084.contigs.RAST.CDS.2758) and (ERR2230084.contigs.RAST.CDS.504 or ERR2230084.contigs.RAST.CDS.2759 or ERR2230084.contigs.RAST.CDS.921 or ERR2230084.contigs.RAST.CDS.1196 or ERR2230084.contigs.RAST.CDS.1938 or ERR2230084.contigs.RAST.CDS.920) and (ERR2230084.contigs.RAST.CDS.1195 or ERR2230084.contigs.RAST.CDS.921 or ERR2230084.contigs.RAST.CDS.2761) and ERR2230084.contigs.RAST.CDS.1399) | -
L-methionyl-L-alanine transport via ABC system | ATP [cytosol] + Water [cytosol] + L-methionyl-L-alanine [extracellular space] => ADP [cytosol] + proton [cytosol] + L-methionyl-L-alanine [cytosol] + hydrogenphosphate [cytosol] | several | - | (ERR2230084.contigs.RAST.CDS.1057 or ERR2230084.contigs.RAST.CDS.279) or (ERR2230084.contigs.RAST.CDS.281 or ERR2230084.contigs.RAST.CDS.1055) or (ERR2230084.contigs.RAST.CDS.278 or ERR2230084.contigs.RAST.CDS.1056) or (ERR2230084.contigs.RAST.CDS.2264 or ERR2230084.contigs.RAST.CDS.41 or ERR2230084.contigs.RAST.CDS.282 or ERR2230084.contigs.RAST.CDS.51 or ERR2230084.contigs.RAST.CDS.960 or ERR2230084.contigs.RAST.CDS.40 or ERR2230084.contigs.RAST.CDS.511 or ERR2230084.contigs.RAST.CDS.298 or ERR2230084.contigs.RAST.CDS.360 or ERR2230084.contigs.RAST.CDS.1052 or ERR2230084.contigs.RAST.CDS.2767 or ERR2230084.contigs.RAST.CDS.2533 or ERR2230084.contigs.RAST.CDS.52) | -
D-methionine transport via ABC system | ATP [cytosol] + Water [cytosol] + D-Methionine [extracellular space] => ADP [cytosol] + proton [cytosol] + D-Methionine [cytosol] + hydrogenphosphate [cytosol] | several | - | (ERR2230084.contigs.RAST.CDS.1739 or ERR2230084.contigs.RAST.CDS.622 or ERR2230084.contigs.RAST.CDS.2226) and unknown gene and (ERR2230084.contigs.RAST.CDS.621 or ERR2230084.contigs.RAST.CDS.1740) | -
L-methionine S-oxide transport via ABC system | ATP [cytosol] + Water [cytosol] + L-Methionine Sulfoxide [extracellular space] => ADP [cytosol] + proton [cytosol] + L-Methionine Sulfoxide [cytosol] + hydrogenphosphate [cytosol] | several | - | (ERR2230084.contigs.RAST.CDS.2226 or ERR2230084.contigs.RAST.CDS.622 or ERR2230084.contigs.RAST.CDS.1739) and unknown gene and (ERR2230084.contigs.RAST.CDS.621 or ERR2230084.contigs.RAST.CDS.1740) | -
L-methionine R-oxide transport via ABC system | ATP [cytosol] + Water [cytosol] + L-methionine-R-sulfoxide [extracellular space] => ADP [cytosol] + proton [cytosol] + L-methionine-R-sulfoxide [cytosol] + hydrogenphosphate [cytosol] | several | - | (ERR2230084.contigs.RAST.CDS.2226 or ERR2230084.contigs.RAST.CDS.622 or ERR2230084.contigs.RAST.CDS.1739) and unknown gene and (ERR2230084.contigs.RAST.CDS.621 or ERR2230084.contigs.RAST.CDS.1740) | -
L-methionine transport via ABC system | ATP [cytosol] + Water [cytosol] + L-methionine [extracellular space] => ADP [cytosol] + proton [cytosol] + L-methionine [cytosol] + hydrogenphosphate [cytosol] | several | - | (ERR2230084.contigs.RAST.CDS.622 or ERR2230084.contigs.RAST.CDS.1739 or ERR2230084.contigs.RAST.CDS.2226) and unknown gene and (ERR2230084.contigs.RAST.CDS.621 or ERR2230084.contigs.RAST.CDS.1740) | -
Menaquinone Secretion/ Uptake (Menaquinone 8) | Menaquinone 8 [cytosol] <=> Menaquinone 8 [extracellular space] | several | - | - | -
mannitol transport via PEP:Pyr PTS | D-Mannitol [extracellular space] + Phosphoenolpyruvate [cytosol] => D-Mannitol 1-phosphate [cytosol] + Pyruvate [cytosol] | several | - | ERR2230084.contigs.RAST.CDS.1399 and (ERR2230084.contigs.RAST.CDS.1981 or ERR2230084.contigs.RAST.CDS.1984) and (ERR2230084.contigs.RAST.CDS.1982 or ERR2230084.contigs.RAST.CDS.1986) and unknown gene and (ERR2230084.contigs.RAST.CDS.1982 or ERR2230084.contigs.RAST.CDS.1986) | -
manganese transport via ABC system | ATP [cytosol] + Water [cytosol] + Mn2+ [extracellular space] => ADP [cytosol] + proton [cytosol] + Mn2+ [cytosol] + hydrogenphosphate [cytosol] | several | 3.6.3.35 | unknown gene and (ERR2230084.contigs.RAST.CDS.628 or ERR2230084.contigs.RAST.CDS.1191) and (ERR2230084.contigs.RAST.CDS.1189 or ERR2230084.contigs.RAST.CDS.626) and (ERR2230084.contigs.RAST.CDS.627 or ERR2230084.contigs.RAST.CDS.1190) | -
manganese transport in via proton symport | proton [extracellular space] + Mn2+ [extracellular space] => proton [cytosol] + Mn2+ [cytosol] | several | - | ERR2230084.contigs.RAST.CDS.55 or ERR2230084.contigs.RAST.CDS.1241 | -
Menaquinone 7 secretion | Menaquinone 7 [cytosol] => Menaquinone 7 [extracellular space] | several | - | - | -
Transport of Thf, Extracellular | 5-Methyltetrahydrofolate [cytosol] => 5-Methyltetrahydrofolate [extracellular space] | several | - | - | -
Nicotinic acid transport by proton symport reversible | proton [cytosol] + Nicotinate [cytosol] <=> proton [extracellular space] + Nicotinate [extracellular space] | several | - | - | -
Sodium Proton Antiporter (H:Na Is 1:1) | proton [extracellular space] + Sodium [cytosol] <=> proton [cytosol] + Sodium [extracellular space] | several | - | (ERR2230084.contigs.RAST.CDS.2037 or ERR2230084.contigs.RAST.CDS.2470) or ((ERR2230084.contigs.RAST.CDS.2470 or ERR2230084.contigs.RAST.CDS.2037) and unknown gene) | -
Transport of Ammonium ion | Ammonium [extracellular space] <=> Ammonium [cytosol] | several | 3.2.1.18 | - | -
nitrite transport in via proton symport, reversible | proton [extracellular space] + Nitrite [extracellular space] <=> proton [cytosol] + Nitrite [cytosol] | several | - | ERR2230084.contigs.RAST.CDS.2794 | -
nitrate transport via ABC system | ATP [cytosol] + Water [cytosol] + Nitrate [extracellular space] => ADP [cytosol] + proton [cytosol] + Nitrate [cytosol] + hydrogenphosphate [cytosol] | several | - | - | -
O2 transport in via diffusion | O2 [extracellular space] => O2 [cytosol] | several | - | - | -
Octadecanoate transport via proton symport | proton [extracellular space] + octadecanoate (n-C18:0) [extracellular space] => proton [cytosol] + octadecanoate (n-C18:0) [cytosol] | several | - | - | -
Lead (Pb+2) ABC transporter | ATP [cytosol] + Water [cytosol] + Lead [cytosol] => ADP [cytosol] + proton [cytosol] + Lead [extracellular space] + hydrogenphosphate [cytosol] | several | - | ERR2230084.contigs.RAST.CDS.2573 or ERR2230084.contigs.RAST.CDS.2035 or ERR2230084.contigs.RAST.CDS.1021 or ERR2230084.contigs.RAST.CDS.558 or ERR2230084.contigs.RAST.CDS.1820 | -
L-phenylalanine reversible transport via proton symport | proton [extracellular space] + L-phenylalanine [extracellular space] <=> proton [cytosol] + L-phenylalanine [cytosol] | several | - | - | -
phosphate transport via ABC system | ATP [cytosol] + Water [cytosol] + hydrogenphosphate [extracellular space] => ADP [cytosol] + proton [cytosol] + 2 hydrogenphosphate [cytosol] | several | 3.6.3.27 | (ERR2230084.contigs.RAST.CDS.2298 or ERR2230084.contigs.RAST.CDS.2299) and ERR2230084.contigs.RAST.CDS.2297 and ERR2230084.contigs.RAST.CDS.2296 and (ERR2230084.contigs.RAST.CDS.2349 or ERR2230084.contigs.RAST.CDS.2295) | -
Transport of Orthophosphate | proton [extracellular space] + hydrogenphosphate [extracellular space] <=> proton [cytosol] + hydrogenphosphate [cytosol] | several | 3.2.1.18 | ERR2230084.contigs.RAST.CDS.1696 | -
Pantothenate transport via ECF transporter | ATP [cytosol] + Water [cytosol] + (R)-Pantothenate [extracellular space] => ADP [cytosol] + proton [cytosol] + hydrogenphosphate [cytosol] + (R)-Pantothenate [cytosol] | several | - | - | -
Diphosphate export via proton symport | proton [cytosol] + Diphosphate [cytosol] => proton [extracellular space] + Diphosphate [extracellular space] | several | - | ERR2230084.contigs.RAST.CDS.1696 | -
L-proline transport via ABC system | ATP [cytosol] + Water [cytosol] + L-proline [extracellular space] => ADP [cytosol] + proton [cytosol] + hydrogenphosphate [cytosol] + L-proline [cytosol] | several | - | ERR2230084.contigs.RAST.CDS.1363 or ERR2230084.contigs.RAST.CDS.1364 | -
Putrescine-ABC transport | ATP [cytosol] + Water [cytosol] + Putrescine [extracellular space] => ADP [cytosol] + proton [cytosol] + hydrogenphosphate [cytosol] + Putrescine [cytosol] | several | 3.6.3.31 | unknown gene and (ERR2230084.contigs.RAST.CDS.1608 or ERR2230084.contigs.RAST.CDS.1842 or ERR2230084.contigs.RAST.CDS.586) and unknown genes and (ERR2230084.contigs.RAST.CDS.1607 or ERR2230084.contigs.RAST.CDS.1845) and (ERR2230084.contigs.RAST.CDS.1843 or ERR2230084.contigs.RAST.CDS.1606) and (ERR2230084.contigs.RAST.CDS.1605 or ERR2230084.contigs.RAST.CDS.1844) | -
Pyridoxamine transport via ECF transporter | ATP [cytosol] + Water [cytosol] + Pyridoxamine [extracellular space] => ADP [cytosol] + proton [cytosol] + hydrogenphosphate [cytosol] + Pyridoxamine [cytosol] | several | - | - | -
Pyridoxine transport via ECF transporter | ATP [cytosol] + Water [cytosol] + Pyridoxine [extracellular space] => ADP [cytosol] + proton [cytosol] + hydrogenphosphate [cytosol] + Pyridoxine [cytosol] | several | - | - | -
Pyridoxal transport via ECF transporter | ATP [cytosol] + Water [cytosol] + Pyridoxal [extracellular space] => ADP [cytosol] + proton [cytosol] + hydrogenphosphate [cytosol] + Pyridoxal [cytosol] | several | - | - | -
Ubiquinone-8 uptake via ABC transporter | ATP [cytosol] + Water [cytosol] + Ubiquinone-8 [extracellular space] => ADP [cytosol] + proton [cytosol] + hydrogenphosphate [cytosol] + Ubiquinone-8 [cytosol] | several | - | - | -
riboflavin transport in via proton symport reversible | proton [extracellular space] + Riboflavin [extracellular space] <=> proton [cytosol] + Riboflavin [cytosol] | several | - | ERR2230084.contigs.RAST.CDS.2502 | -
salicin transport via PEP:Pyr PTS | Phosphoenolpyruvate [cytosol] + Salicin [extracellular space] => Pyruvate [cytosol] + Salicin 6-phosphate [cytosol] | several | - | (ERR2230084.contigs.RAST.CDS.2062 or ERR2230084.contigs.RAST.CDS.2441 or ERR2230084.contigs.RAST.CDS.1798) and ERR2230084.contigs.RAST.CDS.1399 and (ERR2230084.contigs.RAST.CDS.2062 or ERR2230084.contigs.RAST.CDS.2441 or ERR2230084.contigs.RAST.CDS.1798) and (ERR2230084.contigs.RAST.CDS.1798 or ERR2230084.contigs.RAST.CDS.2062 or ERR2230084.contigs.RAST.CDS.2441) and unknown gene | -
D sorbitol transport via PEPPyr PTS | Phosphoenolpyruvate [cytosol] + D-glucitol [extracellular space] => Pyruvate [cytosol] + D-Sorbitol 6-phosphate [cytosol] | several | - | ERR2230084.contigs.RAST.CDS.876 and unknown gene and ERR2230084.contigs.RAST.CDS.877 and ERR2230084.contigs.RAST.CDS.1399 and ERR2230084.contigs.RAST.CDS.878 | -
L-serine reversible transport via proton symport | proton [extracellular space] + L-serine [extracellular space] <=> proton [cytosol] + L-serine [cytosol] | several | - | - | -
sulfate transport in via proton symport | proton [extracellular space] + sulfate [extracellular space] <=> proton [cytosol] + sulfate [cytosol] | several | - | ERR2230084.contigs.RAST.CDS.120 or ERR2230084.contigs.RAST.CDS.1066 | -
spermidine transport via ABC system | ATP [cytosol] + Water [cytosol] + Spermidine [extracellular space] => ADP [cytosol] + proton [cytosol] + hydrogenphosphate [cytosol] + Spermidine [cytosol] | several | 3.6.3.31 | unknown genes and (ERR2230084.contigs.RAST.CDS.586 or ERR2230084.contigs.RAST.CDS.1608 or ERR2230084.contigs.RAST.CDS.1842) and (ERR2230084.contigs.RAST.CDS.1605 or ERR2230084.contigs.RAST.CDS.1844) and unknown gene and (ERR2230084.contigs.RAST.CDS.1607 or ERR2230084.contigs.RAST.CDS.1845) and (ERR2230084.contigs.RAST.CDS.1606 or ERR2230084.contigs.RAST.CDS.1843) | -
succinate transport via proton symport | proton [extracellular space] + Succinate [extracellular space] <=> proton [cytosol] + Succinate [cytosol] | several | - | - | -
sucrose transport via PEP:Pyr PTS | Phosphoenolpyruvate [cytosol] + Sucrose [extracellular space] => Pyruvate [cytosol] + Sucrose 6-phosphate [cytosol] | several | 2.7.1.69 | (ERR2230084.contigs.RAST.CDS.1689 or ERR2230084.contigs.RAST.CDS.2447) and (ERR2230084.contigs.RAST.CDS.2447 or ERR2230084.contigs.RAST.CDS.1689) and ERR2230084.contigs.RAST.CDS.1399 and unknown gene | -
Tetrahydrofolate secretion | 5,6,7,8-Tetrahydrofolate [cytosol] => 5,6,7,8-Tetrahydrofolate [extracellular space] | several | - | - | -
thiamine transport via ABC system | ATP [cytosol] + Water [cytosol] + Thiamin [extracellular space] => ADP [cytosol] + proton [cytosol] + hydrogenphosphate [cytosol] + Thiamin [cytosol] | several | - | unknown gene and ERR2230084.contigs.RAST.CDS.319 and ERR2230084.contigs.RAST.CDS.318 | -
Thiamine Transport in via Proton Antiport | proton [cytosol] + Thiamin [extracellular space] <=> proton [extracellular space] + Thiamin [cytosol] | several | - | ERR2230084.contigs.RAST.CDS.72 | -
L-threonine reversible transport via proton symport | proton [extracellular space] + L-threonine [extracellular space] <=> proton [cytosol] + L-threonine [cytosol] | several | - | - | -
Trimethylamine N-oxide transport via proton symport, reversible | proton [extracellular space] + Trimethylamine N-oxide [extracellular space] <=> proton [cytosol] + Trimethylamine N-oxide [cytosol] | several | - | - | -
Trimethylamine transport via proton symport, reversible | proton [extracellular space] + trimethylamine [extracellular space] <=> proton [cytosol] + trimethylamine [cytosol] | several | - | - | -
trehalose transport via PEP:Pyr PTS | Phosphoenolpyruvate [cytosol] + Trehalose [extracellular space] => Pyruvate [cytosol] + alpha,alpha-Trehalose 6-phosphate [cytosol] | several | 2.7.1.69 | ERR2230084.contigs.RAST.CDS.1108 and ERR2230084.contigs.RAST.CDS.1108 and unknown gene and ERR2230084.contigs.RAST.CDS.1399 | -
L-tryptophan reversible transport via proton symport | proton [extracellular space] + L-tryptophan [extracellular space] <=> proton [cytosol] + L-tryptophan [cytosol] | several | - | - | -
Tyramine transport in via proton symport reversible | proton [extracellular space] + Tyramine [extracellular space] <=> proton [cytosol] + Tyramine [cytosol] | several | - | - | -
L-tyrosine reversible transport via proton symport | proton [extracellular space] + L-tyrosine [extracellular space] <=> proton [cytosol] + L-tyrosine [cytosol] | several | - | - | -
uracil transport in via proton symport | proton [extracellular space] + uracil [extracellular space] => proton [cytosol] + uracil [cytosol] | several | - | ERR2230084.contigs.RAST.CDS.72 or ERR2230084.contigs.RAST.CDS.2334 | -
L-valine reversible transport via proton symport | proton [extracellular space] + L-valine [extracellular space] <=> proton [cytosol] + L-valine [cytosol] | several | - | ERR2230084.contigs.RAST.CDS.115 | -
xanthine transport in via proton symport | proton [extracellular space] + Xanthine [extracellular space] => proton [cytosol] + Xanthine [cytosol] | several | - | ERR2230084.contigs.RAST.CDS.1153 | -
zinc transport via ABC system | ATP [cytosol] + Water [cytosol] + Zinc [extracellular space] => ADP [cytosol] + proton [cytosol] + hydrogenphosphate [cytosol] + Zinc [cytosol] | several | 3.6.3.5 | ERR2230084.contigs.RAST.CDS.955 and (ERR2230084.contigs.RAST.CDS.535 or ERR2230084.contigs.RAST.CDS.954) and ERR2230084.contigs.RAST.CDS.953 | -
Major Facilitator (Mfs) Tcdb:2.A.18.6.3 | L-glutamate [extracellular space] + Sodium [extracellular space] => L-glutamate [cytosol] + Sodium [cytosol] | several | - | ERR2230084.contigs.RAST.CDS.2002 | -
Major Facilitator(MFS) TCDB:2.A.1.14.6 | Chloride [extracellular space] <=> Chloride [cytosol] | several | - | - | -
Copper transport via ABC system | ATP [cytosol] + Cu2+ [extracellular space] + Water [cytosol] => ADP [cytosol] + Cu2+ [cytosol] + proton [cytosol] + hydrogenphosphate [cytosol] | several | 3.6.3.4 | ERR2230084.contigs.RAST.CDS.2573 or ERR2230084.contigs.RAST.CDS.1820 or ERR2230084.contigs.RAST.CDS.1021 or ERR2230084.contigs.RAST.CDS.558 or ERR2230084.contigs.RAST.CDS.2035 | -
Copper export via ATPase | ATP [cytosol] + Cu2+ [cytosol] + Water [cytosol] => ADP [cytosol] + Cu2+ [extracellular space] + proton [cytosol] + hydrogenphosphate [cytosol] | several | 3.6.3, 3.6.3.4 | ERR2230084.contigs.RAST.CDS.2573 or ERR2230084.contigs.RAST.CDS.1820 or ERR2230084.contigs.RAST.CDS.1021 or ERR2230084.contigs.RAST.CDS.558 or ERR2230084.contigs.RAST.CDS.2035 | -
potassium transport via uniport reversible (facilitated diffusion) | potassium [extracellular space] <=> potassium [cytosol] | several | - | - | -
potassium proton antiporter irreversible | proton [extracellular space] + potassium [cytosol] => proton [cytosol] + potassium [extracellular space] | several | - | ERR2230084.contigs.RAST.CDS.2038 or ERR2230084.contigs.RAST.CDS.473 | -
magnesium transport via ABC system | ATP [cytosol] + Water [cytosol] + magnesium [extracellular space] => ADP [cytosol] + proton [cytosol] + magnesium [cytosol] + hydrogenphosphate [cytosol] | several | 3.6.3.2 | - | -
magnesium transport in/out via permease (no H+) | magnesium [cytosol] <=> magnesium [extracellular space] | several | - | ERR2230084.contigs.RAST.CDS.798 | -
D-ribose transport out via ABC system | ATP [cytosol] + Water [cytosol] + D-ribose [cytosol] => ADP [cytosol] + proton [cytosol] + hydrogenphosphate [cytosol] + D-ribose [extracellular space] | several | - | unknown genes and ERR2230084.contigs.RAST.CDS.2596 and unknown gene | -
D-ribose transport via ABC system | ATP [cytosol] + Water [cytosol] + D-ribose [extracellular space] => ADP [cytosol] + proton [cytosol] + hydrogenphosphate [cytosol] + D-ribose [cytosol] | several | 3.6.3.17 | unknown genes and ERR2230084.contigs.RAST.CDS.2596) or ERR2230084.contigs.RAST.CDS.2597 | -